Organism: Paenibacillus rigui. Proteins placed by automatic annotation (unreviewed entries).

Sub-pathway: spermidine from putrescine
Step 1 of 1: spermidine synthase (EC 2.5.1.16). Genes: speE (CF651_27005, A0A229UIS8)
  S-adenosyl 3-(methylsulfanyl)propylamine + putrescine = S-methyl-5'-thioadenosine + spermidine + H(+) [RHEA:12721]

Pathway: spermidine biosynthesis (amine and polyamine biosynthesis) in Paenibacillus rigui.
